# O-Antigen nucleotide sugar biosynthesis - Anaerocolumna cellulosilytica
KEGG pathway acel00541
Organism: Anaerocolumna cellulosilytica (Prokaryotes > Bacteria > Clostridia > Anaerocolumna)
The steps and any description are KEGG's general ones. This genome's genes are matched to them by orthology.
Class: Metabolism > Glycan biosynthesis and metabolism

The O-antigen is a repetitive glycan polymer with a repeat unit of two to six sugar residues, and comprises the outermost and immunogenic domain of the lipopolysaccharide (map00540). Most of the sugar residues are derived from nucleotide sugars and the genes for their biosynthesis seem to be well conserved among Gram-negative bacterial species. They include UDP-sugars synthesized from Glc-1P via UDP-Glc or from GlcNAc-1P via UDP-GlcNAc, GDP-sugars synthesized from Fru-6P via GDP-Man, and dTDP-sugars and CDP-sugars synthesized from Glc-1P via dTDP-Glc and CDP-Glc, respectively. CMP-sugars are also synthesized from UDP-GlcNAc. The O-antigen nucleotide sugar biosynthesis genes often form gene clusters with glycosyltransferase genes and other processing genes such as for translocation and polymerization.

dTDP-L-Rha biosynthesis, Glc-1P => dTDP-L-Rha (module M00793, complete in this genome)
1) D-Glucose 1-phosphate => dTDP-glucose. dTTP + D-Glucose 1-phosphate <=> Diphosphate + dTDP-glucose (R02328, EC 2.7.7.24). Catalysed by glucose-1-phosphate thymidylyltransferase: rfbA (acsn021_09450).
2) dTDP-glucose => dTDP-4-oxo-6-deoxy-D-glucose. dTDP-glucose <=> dTDP-4-oxo-6-deoxy-D-glucose + H2O (R06513, EC 4.2.1.46). Catalysed by dTDP-glucose 4,6-dehydratase: acsn021_09470, spsJ (acsn021_26470).
3) dTDP-4-oxo-6-deoxy-D-glucose <=> dTDP-4-dehydro-beta-L-rhamnose (R06514, EC 5.1.3.13). Catalysed by dTDP-4-dehydrorhamnose 3,5-epimerase: acsn021_08810, rfbC (acsn021_09460).
4) dTDP-4-dehydro-beta-L-rhamnose => dTDP-L-rhamnose. dTDP-L-rhamnose + NADP+ <=> dTDP-4-dehydro-beta-L-rhamnose + NADPH + H+ (R02777, EC 1.1.1.133). Catalysed by dTDP-4-dehydrorhamnose reductase: acsn021_08820.

UDP-L-FucNAc biosynthesis, UDP-GlcNAc => UDP-L-FucNAc (module M00923, complete in this genome)
1) UDP-N-acetyl-alpha-D-glucosamine => UDP-2-acetamido-2,6-dideoxy-beta-L-arabino-hexos-4-ulose. UDP-N-acetyl-alpha-D-glucosamine <=> UDP-2-acetamido-2,6-dideoxy-beta-L-arabino-hexos-4-ulose + H2O (R09697, EC 4.2.1.115). Catalysed by UDP-N-acetylglucosamine 4,6-dehydratase: acsn021_22520.
2) UDP-2-acetamido-2,6-dideoxy-beta-L-arabino-hexos-4-ulose <=> UDP-2-acetamido-2,6-dideoxy-beta-L-lyxo-4-hexulose (R12553, EC 1.1.1.367). Catalysed by UDP-2-acetamido-2,6-beta-L-arabino-hexul-4-ose reductase: acsn021_22510, acsn021_22560.
3) UDP-2-acetamido-2,6-dideoxy-beta-L-lyxo-4-hexulose => UDP-2-acetamido-2,6-dideoxy-beta-L-talose. UDP-2-acetamido-2,6-dideoxy-beta-L-lyxo-4-hexulose + NADPH + H+ <=> UDP-2-acetamido-2,6-dideoxy-beta-L-talose + NADP+ (R12552, EC 1.1.1.367). Catalysed by UDP-2-acetamido-2,6-beta-L-arabino-hexul-4-ose reductase: acsn021_22510, acsn021_22560.
4) UDP-2-acetamido-2,6-dideoxy-beta-L-talose <=> UDP-N-acetyl-beta-L-fucosamine (R10676, EC 5.1.3.28). Catalysed by UDP-N-acetyl-L-fucosamine synthase: capG (acsn021_22610).

GDP-D-Rha4N biosynthesis, Fru-6P => GDP-D-Rha4N (module M01006, complete in this genome)
1) D-Fructose 6-phosphate => D-Mannose 6-phosphate. D-Mannose 6-phosphate <=> D-Fructose 6-phosphate (R00772, EC 5.3.1.8). Catalysed by mannose-6-phosphate isomerase: pmi (acsn021_21530).
2) D-Mannose 6-phosphate <=> D-Mannose 1-phosphate (R01818, EC 5.4.2.8). Catalysed by mannose-1-phosphate guanylyltransferase / phosphomannomutase: acsn021_05330.
3) D-Mannose 1-phosphate <=> GDP-mannose. GTP + D-Mannose 1-phosphate <=> Diphosphate + GDP-mannose (R00885, EC 2.7.7.13). Catalysed by mannose-1-phosphate guanylyltransferase: acsn021_09630.
4) GDP-mannose => GDP-4-dehydro-6-deoxy-D-mannose. GDP-mannose <=> GDP-4-dehydro-6-deoxy-D-mannose + H2O (R00888, EC 4.2.1.47). Catalysed by GDPmannose 4,6-dehydratase: gmd (acsn021_09640).
5) GDP-4-dehydro-6-deoxy-D-mannose => GDP-4-amino-4,6-dideoxy-alpha-D-mannose. GDP-4-amino-4,6-dideoxy-alpha-D-mannose + 2-Oxoglutarate <=> GDP-4-dehydro-6-deoxy-D-mannose + L-Glutamate (R10460, EC 2.6.1.102). Catalysed by perosamine synthetase: acsn021_17390, acsn021_24270.

UDP-GalNAcA biosynthesis, UDP-GlcNAc => UDP-GalNAcA (module M01036, partly present)
1) UDP-N-acetyl-alpha-D-glucosamine => UDP-N-acetyl-2-amino-2-deoxy-D-glucuronate. UDP-N-acetyl-alpha-D-glucosamine + 2 NAD+ + H2O <=> UDP-N-acetyl-2-amino-2-deoxy-D-glucuronate + 2 NADH + 2 H+ (R00421, EC 1.1.1.136). Catalysed by UDP-N-acetyl-D-glucosamine/UDP-N-acetyl-D-galactosamine dehydrogenase: wbtE_1 (acsn021_20690), wbtE_2 (acsn021_22410).
2) UDP-N-acetyl-2-amino-2-deoxy-D-glucuronate <=> UDP-N-acetyl-D-galactosaminuronic acid. Reaction R08706. No gene is listed for this step.
3) From the substrate of step 1: UDP-N-acetyl-alpha-D-glucosamine => UDP-N-acetyl-D-galactosamine. Reaction R00418. No gene is listed for this step.
4) UDP-N-acetyl-D-galactosamine => UDP-N-acetyl-D-galactosaminuronic acid. UDP-N-acetyl-D-galactosamine + 2 NAD+ + H2O <=> UDP-N-acetyl-D-galactosaminuronic acid + 2 NADH + 2 H+ (R06894, EC 1.1.1.-). Catalysed by UDP-N-acetyl-D-glucosamine/UDP-N-acetyl-D-galactosamine dehydrogenase: wbtE_1, wbtE_2.

Further reactions
- UDP-glucose => UDP-glucuronate. UDP-glucose + H2O + 2 NAD+ <=> UDP-glucuronate + 2 NADH + 2 H+ (R00286, EC 1.1.1.22). Catalysed by UDPglucose 6-dehydrogenase: rkpK (acsn021_41830).
- GDP-4-dehydro-6-deoxy-D-mannose => GDP-L-fucose. GDP-L-fucose + NADP+ <=> GDP-4-dehydro-6-deoxy-D-mannose + NADPH + H+ (R05692, EC 1.1.1.271). Catalysed by GDP-L-fucose synthase: wcaG (acsn021_09620).
- N-Acetyl-alpha-D-glucosamine 1-phosphate => UDP-N-acetyl-alpha-D-glucosamine. UTP + N-Acetyl-alpha-D-glucosamine 1-phosphate <=> Diphosphate + UDP-N-acetyl-alpha-D-glucosamine (R00416, EC 2.7.7.23). Catalysed by bifunctional UDP-N-acetylglucosamine pyrophosphorylase / glucosamine-1-phosphate N-acetyltransferase: acsn021_12160.

Other genes on the map
- acsn021_09530: epimerase [K01784; EC 5.1.3.2]
- GalE (acsn021_23090): UDP-glucose 4-epimerase GalE [K01784; EC 5.1.3.2]
- acsn021_05320: UDP-glucose 4-epimerase [K01784; EC 5.1.3.2]
- acsn021_30400: UDP-galactopyranose mutase [K01854; EC 5.4.99.9]
- acsn021_09690: NAD-dependent epimerase [K08679; EC 5.1.3.6]

Compounds on the reference map, across all species
UDP-glucose; UDP-N-acetyl-alpha-D-glucosamine; UDP-alpha-D-galactose; D-Fructose 6-phosphate; GDP-mannose; D-Glucose 1-phosphate; CMP-N-acetylneuraminate; UDP-glucuronate; UDP-N-acetyl-D-galactosamine; N-Acetylneuraminate; D-Mannose 6-phosphate; GDP-L-fucose; CDP-glucose; UDP-D-galacturonate; D-Mannose 1-phosphate; N-Acetyl-D-mannosamine; dTDP-4-dehydro-beta-L-rhamnose; dTDP-glucose; UDP-N-acetyl-D-mannosamine; CDP-4-dehydro-6-deoxy-D-glucose; GDP-4-dehydro-6-deoxy-D-mannose; CDP-abequose; UDP-L-iduronate; GDP-6-deoxy-D-talose; GDP-6-deoxy-D-mannose; dTDP-6-deoxy-beta-L-talose; dTDP-L-rhamnose; CDP-3,6-dideoxy-D-glucose; CDP-3,6-dideoxy-D-mannose; UDP-alpha-D-galactofuranose; dTDP-4-amino-4,6-dideoxy-D-glucose; CDP-4-dehydro-3,6-dideoxy-D-glucose; dTDP-4-amino-4,6-dideoxy-D-galactose; N-Acetyl-alpha-D-glucosamine 1-phosphate; UDP-N-acetyl-2-amino-2-deoxy-D-glucuronate; UDP-2-acetamido-4-dehydro-2,6-dideoxyglucose; UDP-2-acetamido-4-amino-2,4,6-trideoxy-alpha-D-glucose; dTDP-4-acetamido-4,6-dideoxy-D-glucose; UDP-N-acetyl-D-mannosaminouronate; dTDP-D-fucose; dTDP-4-oxo-6-deoxy-D-glucose; dTDP-3-oxo-6-deoxy-D-glucose; dTDP-3-amino-3,6-dideoxy-D-glucose; UDP-N-acetyl-D-galactosaminuronic acid; CDP-4-dehydro-3,6-dideoxy-D-glucose epimer; CDP-ascarylose; UDP-2,3-diacetamido-2,3-dideoxy-alpha-D-glucuronate; UDP-2,3-diacetamido-2,3-dideoxy-alpha-D-mannuronate; UDP-2-acetamido-2,6-dideoxy-beta-L-arabino-hexos-4-ulose; dTDP-3-amino-3,6-dideoxy-alpha-D-galactopyranose; dTDP-3-dehydro-6-deoxy-alpha-D-galactopyranose; UDP-4-amino-4,6-dideoxy-N-acetyl-beta-L-altrosamine; UDP-2,4-bis(acetamido)-2,4,6-trideoxy-beta-L-altropyranose; 2,4-Bis(acetamido)-2,4,6-trideoxy-beta-L-altropyranose; Pseudaminic acid; CMP-pseudaminic acid; dTDP-3-acetamido-3,6-dideoxy-alpha-D-galactopyranose; UDP-2-acetamido-3-amino-2,3-dideoxy-alpha-D-glucuronate; UDP-2-acetamido-2-deoxy-alpha-D-ribo-hex-3-uluronate; dTDP-4-acetamido-4,6-dideoxy-alpha-D-galactose; GDP-4-dehydro-3,6-dideoxy-alpha-D-mannose; GDP-beta-L-colitose; GDP-4-amino-4,6-dideoxy-alpha-D-mannose; GDP-4-acetamido-4,6-dideoxy-alpha-D-mannose; dTDP-alpha-D-fucofuranose; UDP-2-acetamido-2,6-dideoxy-beta-L-talose; UDP-2-acetamido-2,6-dideoxy-beta-L-lyxo-4-hexulose; UDP-N-acetyl-beta-L-fucosamine; UDP-2-acetamido-2-deoxy-alpha-D-galacturonamide; UDP-2,3-dideoxy-2-acetamido-3-acetamidino-alpha-D-mannuronic acid; UDP-2-acetamido-4-(D-alanylamino)-2,4,6-trideoxy-alpha-D-glucopyranose; UDP-2-acetamido-4-(D-alanylamino)-2,4,6-trideoxy-alpha-D-mannopyranose; 2-Acetamido-4-(D-alanylamino)-2,4,6-trideoxy-D-mannopyranose; 5-N-Acetyl-7-N-(D-alanyl)-legionaminic acid; CMP-5-N-acetyl-7-N-(D-alanyl)-legionaminic acid; UDP-2,4-diacetamido-2,4,6-trideoxy-beta-L-idose; UDP-2,4-diacetamido-2,4,6-trideoxy-beta-L-gulose; 2,4-Diacetamido-2,4,6-trideoxy-beta-L-gulose; 5,7-Diacetamido-3,5,7,9-tetradeoxy-L-glycero-D-galacto-non-2-ulosonic acid; CMP-5,7-diacetamido-3,5,7,9-tetradeoxy-L-glycero-D-galacto-non-2-ulosonic acid; dTDP-3-acetamido-3,6-dideoxy-alpha-D-glucose; UDP-2-acetamido-2,6-dideoxy-beta-L-mannose; UDP-2-acetamido-2,6-dideoxy-beta-L-glucose; UDP-2-acetamido-2,6-dideoxy-alpha-D-galactose; UDP-2-acetamido-2,6-dideoxy-alpha-D-glucose; UDP-2,6-dideoxy-2-acetamidino-beta-L-galactose; UDP-4-amino-4,6-dideoxy-N-acetyl-beta-L-idosamine; GDP-N-formyl-alpha-D-perosamine; UDP-2-acetamido-4-amino-2,4,6-trideoxy-D-galactose; UDP-2-acetamido-2-deoxy-L-altruronic acid

Modules complete in this genome
- dTDP-L-Rha biosynthesis, Glc-1P => dTDP-L-Rha (M00793)
- UDP-L-FucNAc biosynthesis, UDP-GlcNAc => UDP-L-FucNAc (M00923)
- GDP-L-Fuc biosynthesis, GDP-Man => GDP-L-Fuc (M01016)
- GDP-D-Rha4N biosynthesis, Fru-6P => GDP-D-Rha4N (M01006)

Related pathways
- Amino sugar and nucleotide sugar metabolism
